2741495.3 (emmamglass/ProbioticsAndWomensHealth): Benzoate degradation
Organism: Sphingomonas hominis
6 reactions and 11 genes.
The model file names no subsystems; reactions are grouped by the subsystem or pathway that their identifiers have in BiGG, VMH, KEGG or MetaCyc, so a group may be only a fragment of its pathway.
Gene identifiers with a prefix, such as sphi:TS85_16700, appear to be sequence matches in KEGG and can belong to other species.

reaction | equation | compartment | EC | gene rule | PMID
(S)-3-Hydroxybutanoyl-CoA:NADP+ oxidoreductase | NADPH + H+ + Acetoacetyl-CoA <-> (S)-3-Hydroxybutyryl-CoA + NADP | cytosol | 1.1.1.157 | sphi:TS85_16700 | -
4-Carboxymuconolactone carboxy-lyase | 4-Carboxymuconolactone + H+ -> 3-oxoadipate-enol-lactone + CO2 | cytosol | 4.1.1.44 | mtea:DK419_02925 or svt:SVTN_30530 or mhor:MSHOH_0917 | -
4-Carboxymethylbut-3-en-4-olide enol-lactonohydrolase | 3-oxoadipate-enol-lactone + H2O <-> 3-Oxoadipate + H+ | cytosol | 3.1.1.24 | svt:SVTN_30530 or pgp:CUJ91_24320 or srn:A4G23_05520 | -
3-hydroxypimeloyl-CoA:NAD+ oxidoreductase | 3-Hydroxypimelyl-CoA + NAD <-> 3-Ketopimelyl-CoA + NADH + H+ | cytosol | 1.1.1.259 | sphf:DM480_15460 or snj:A7E77_01280 or cbw:RR42_s3042 | -
dicarboxylate 3oxoacyl-coa thiolase (c7:0) | CoA + 3-Ketopimelyl-CoA <-> Acetyl-CoA + Glutaryl-CoA | cytosol | 2.3.1.- | sphf:DM480_15455 | -
4-oxalocrotonate tautomerase | 2-Hydroxymuconate <-> 4-Oxalocrotonate | cytosol | 5.3.2.-, 5.3.2.6 | splk:AV944_03345 | -

Genes: sphi:TS85_16700, mtea:DK419_02925, svt:SVTN_30530, mhor:MSHOH_0917, sphf:DM480_15460, snj:A7E77_01280, cbw:RR42_s3042, pgp:CUJ91_24320, srn:A4G23_05520, splk:AV944_03345, sphf:DM480_15455